Ubiquinone biosynthesis in Rhinoptilus africanus

Class: Cofactor biosynthesis. Proteins placed by automatic annotation (unreviewed entries).

Member: 4-hydroxybenzoate polyprenyltransferase (EC 2.5.1.39). Genes: Ubiad1 (RHIAFR_R04987, A0A7L1INZ9)
  all-trans-decaprenyl diphosphate + 4-hydroxybenzoate = 4-hydroxy-3-(all-trans-decaprenyl)benzoate + diphosphate [RHEA:44564]
  menadiol + (2E,6E,10E)-geranylgeranyl diphosphate = menaquinol-4 + diphosphate [RHEA:74083]
Other members. Genes: Coq9 (RHIAFR_R04814, A0A7L1ID02), Coq8a (RHIAFR_R05504, A0A7L1IIJ6)
